NAD(+) biosynthesis in Bursaphelenchus xylophilus

Class: Cofactor biosynthesis. Proteins placed by automatic annotation (unreviewed entries).

Sub-pathway: nicotinate D-ribonucleotide from nicotinate
Step 1 of 1: nicotinate phosphoribosyltransferase (EC 6.3.4.21). Genes: BXYJ_LOCUS8799 (A0A7I8WSC2)
  5-phospho-alpha-D-ribose 1-diphosphate + nicotinate + ATP + H2O = nicotinate beta-D-ribonucleotide + ADP + phosphate + diphosphate [RHEA:36163]

Sub-pathway: deamido-NAD(+) from nicotinate D-ribonucleotide
Step 1 of 1: nicotinate-nucleotide adenylyltransferase (EC 2.7.7.18); nicotinamide-nucleotide adenylyltransferase (EC 2.7.7.1). Genes: BXYJ_LOCUS1289 (A0A1I7SAG5), BXYJ_LOCUS6466 (A0A1I7SU40)
  nicotinate beta-D-ribonucleotide + ATP + H(+) = deamido-NAD(+) + diphosphate [RHEA:22860]
  beta-nicotinamide D-ribonucleotide + ATP + H(+) = diphosphate + NAD(+) [RHEA:21360]

Sub-pathway: NAD(+) from deamido-NAD(+) (L-Gln route)
Step 1 of 1: NAD(+) synthase (glutamine-hydrolyzing) (EC 6.3.5.1). Genes: BXYJ_LOCUS895 (A0A7I8XA23)
  deamido-NAD(+) + L-glutamine + ATP + H2O = L-glutamate + AMP + diphosphate + NAD(+) + H(+) [RHEA:24384]

Sub-pathway: quinolinate from L-kynurenine
Step 1 of 3: kynurenine 3-monooxygenase (EC 1.14.13.9). Genes: BXYJ_LOCUS12017 (A0A1I7RRS2)
  L-kynurenine + NADPH + O2 + H(+) = 3-hydroxy-L-kynurenine + NADP(+) + H2O [RHEA:20545]
Step 2 of 3: kynureninase (EC 3.7.1.3). Genes: BXYJ_LOCUS15598 (A0A7I8X987)
  L-kynurenine + H2O = anthranilate + L-alanine + H(+) [RHEA:16813]
  3-hydroxy-L-kynurenine + H2O = 3-hydroxyanthranilate + L-alanine + H(+) [RHEA:25143]
Step 3 of 3: 3-hydroxyanthranilate 3,4-dioxygenase (EC 1.13.11.6). Genes: BXYJ_LOCUS11535 (A0A7I8X5V0)
  3-hydroxyanthranilate + O2 = (2Z,4Z)-2-amino-3-carboxymuconate 6-semialdehyde [RHEA:17953]
